# Nucleotide excision repair - Lactococcus lactis subsp. lactis NCDO 2118
KEGG pathway llx03420
Organism: Lactococcus lactis subsp. lactis NCDO 2118 (Prokaryotes > Bacteria > Bacilli > Lactococcus)
The steps and any description are KEGG's general ones. This genome's genes are matched to them by orthology.
Class: Genetic Information Processing > Replication and repair

Genes
- mfd (NCDO2118_0014): Transcription-repair coupling factor [K03723; EC 5.6.2.4]
- uvrA (NCDO2118_1940): UvrABC system protein A [K03701]
- uvrB (NCDO2118_0545): ABC system protein B [K03702]
- uvrC (NCDO2118_0848): UvrABC system protein C [K03703]
- pcrA (NCDO2118_1121): ATP-dependent DNA helicase [K03657; EC 5.6.2.4]
- polA (NCDO2118_2249): DNA polymerase I [K02335; EC 2.7.7.7]
- ligA (NCDO2118_0478): DNA ligase [K01972; EC 6.5.1.2]
